# Colorectal cancer - Rhinopithecus bieti (black snub-nosed monkey)
KEGG pathway rbb05210
Organism: Rhinopithecus bieti (black snub-nosed monkey) (Eukaryotes > Animals > Mammals > Primates)
The steps and any description are KEGG's general ones. This genome's genes are matched to them by orthology.
Class: Human Diseases > Cancer: specific types

[Interactions and regulation (reference wiring, genes placed by orthology)]
  GSK3B has lost its interaction with CTNNB1.
  CTNNB1 activates TCF7 group (TCF7, TCF7L1, TCF7L2, LEF1).
  TCF7 group induces expression of BIRC5, MYC and CCND1.
  KRAS activates PIK3CA group (PIK3CA, PIK3CD, PIK3CB, PIK3R2, PIK3R3, PIK3R1), BRAF/RAF1/ARAF and RALGDS/108528764 [RALGDS].
  PIK3CA group activates AKT3/AKT1/AKT2.
  AKT3/AKT1/AKT2 phosphorylates GSK3B, BAD and CASP9.
  BRAF/RAF1/ARAF phosphorylates MAP2K1/MAP2K2.
  MAP2K1/MAP2K2 phosphorylates MAPK3/MAPK1.
  MAPK3/MAPK1 phosphorylates JUN, FOS and MYC.
  MYC induces expression of CCND1.
  FOS induces expression of CCND1.
  JUN induces expression of CCND1.
  RALGDS/108528764 [RALGDS] activates RALA/RALB.
  RALA/RALB activates RAC1 group (RAC1, RAC2, RAC3, RHOA, 108515883 [RAC1]).
  RAC1 group activates MAPK9/MAPK10/MAPK8.
  The complex of TGFBR1 + TGFBR2 has lost its interaction with SMAD2/SMAD3.
  SMAD2/SMAD3 binds SMAD4.
  108512689 [CASP3] activates DCC/108515206 [DCC].
  DCC/108515206 [DCC] has lost its interaction with the complex of CASP9 + APPL1.
  The complex of CASP9 + APPL1 has lost its interaction with 108512689 [CASP3].
  BAX inhibits BCL2.
  EGF activates EGFR.
  EGFR activates GRB2.
  EGFR indirectly activates PIK3CA group.
  GRB2 activates SOS2/SOS1.
  SOS2/SOS1 activates HRAS/KRAS/NRAS.
  HRAS/KRAS/NRAS activates BRAF/RAF1/ARAF.
  BRAF/RAF1/ARAF activates MAP2K1/MAP2K2 by phosphorylation.
  MAP2K1/MAP2K2 activates MAPK3/MAPK1 by phosphorylation.
  PIK3CA group activates Phosphatidylinositol-3,4,5-trisphosphate.
  Phosphatidylinositol-3,4,5-trisphosphate activates AKT3/AKT1/AKT2.
  AKT3/AKT1/AKT2 activates MTOR.
  MTOR activates RPS6KB2/RPS6KB1.
  PMAIP1 inhibits BCL2.
  BCL2L11 inhibits BCL2.
  BAD inhibits BCL2.
  108523458 [BBC3] inhibits BCL2.
  TP53 has lost its interaction with CDKN1A, GADD45B/GADD45A/GADD45G, BAX, BAK1, DDB2 and POLK.
  TGFA activates EGFR.
  EREG activates EGFR.
  AREG activates EGFR.

[Genes]
  PIK3CA (108532960): LOW QUALITY PROTEIN: phosphatidylinositol 4,5-bisphosphate 3-kinase catalytic subunit alpha isoform [K00922; EC 2.7.1.153]
  PIK3CD (108539355): phosphatidylinositol 4,5-bisphosphate 3-kinase catalytic subunit delta isoform isoform X1 [K00922; EC 2.7.1.153]
  PIK3CB (108544591): LOW QUALITY PROTEIN: phosphatidylinositol 4,5-bisphosphate 3-kinase catalytic subunit beta isoform [K00922; EC 2.7.1.153]
  APC2 (108530233): LOW QUALITY PROTEIN: adenomatous polyposis coli protein 2 [K02085]
  APC (108540305): LOW QUALITY PROTEIN: adenomatous polyposis coli protein [K02085]
  CTNNB1 (108542618): catenin beta-1 isoform X1 [K02105]
  AXIN1 (108521119): axin-1 isoform X1 [K02157]
  BAD (108542734): bcl2-associated agonist of cell death isoform X1 [K02158]
  BAX (108523624): apoptosis regulator BAX isoform X1 [K02159]
  BCL2 (108526412): apoptosis regulator Bcl-2 isoform X1 [K02161]
  108512689: LOW QUALITY PROTEIN: caspase-3-like [K02187; EC 3.4.22.56]
  TCF7 (108529562): LOW QUALITY PROTEIN: transcription factor 7 [K02620]
  PIK3R2 (108534276): phosphatidylinositol 3-kinase regulatory subunit beta [K02649]
  PIK3R3 (108535636): phosphatidylinositol 3-kinase regulatory subunit gamma isoform X1 [K02649]
  PIK3R1 (108541175): phosphatidylinositol 3-kinase regulatory subunit alpha isoform X1 [K02649]
  HRAS (108543525): GTPase HRas isoform X1 [K02833]
  GSK3B (108541757): glycogen synthase kinase-3 beta isoform X1 [K03083; EC 2.7.11.26]
  SOS2 (108513636): son of sevenless homolog 2 [K03099]
  SOS1 (108520869): son of sevenless homolog 1 [K03099]
  POLK (108513078): LOW QUALITY PROTEIN: DNA polymerase kappa [K03511; EC 2.7.7.7]
  EGF (108541026): pro-epidermal growth factor isoform X1 [K04357]
  EGFR (108522039): epidermal growth factor receptor isoform X1 [K04361; EC 2.7.10.1]
  GRB2 (108537414): growth factor receptor-bound protein 2 [K04364]
  BRAF (108541537): serine/threonine-protein kinase B-raf isoform X1 [K04365; EC 2.7.11.1]
  RAF1 (108517986): RAF proto-oncogene serine/threonine-protein kinase isoform X1 [K04366; EC 2.7.11.1]
  MAP2K1 (108514672): dual specificity mitogen-activated protein kinase kinase 1 [K04368; EC 2.7.12.2]
  MAP2K2 (108512087): dual specificity mitogen-activated protein kinase kinase 2 [K04369; EC 2.7.12.2]
  MAPK3 (108523695): mitogen-activated protein kinase 3 isoform X1 [K04371; EC 2.7.11.24]
  MAPK1 (108536070): mitogen-activated protein kinase 1 [K04371; EC 2.7.11.24]
  MYC (108528761): myc proto-oncogene protein [K04377]
  FOS (108534930): proto-oncogene c-Fos [K04379]
  AXIN2 (108517751): axin-2 isoform X1 [K04385]
  TGFBR2 (108516558): TGF-beta receptor type-2 [K04388; EC 2.7.11.30]
  108515883: ras-related C3 botulinum toxin substrate 1-like isoform X1 [K04392]
  RAC1 (108523982): ras-related C3 botulinum toxin substrate 1 [K04392]
  CASP9 (108524269): caspase-9 isoform X1 [K04399; EC 3.4.22.62]
  GADD45B (108531451): growth arrest and DNA damage-inducible protein GADD45 beta [K04402]
  GADD45A (108532870): growth arrest and DNA damage-inducible protein GADD45 alpha [K04402]
  GADD45G (108538612): growth arrest and DNA damage-inducible protein GADD45 gamma [K04402]
  MAPK9 (108517508): mitogen-activated protein kinase 9 isoform X1 [K04440; EC 2.7.11.24]
  MAPK10 (108521141): mitogen-activated protein kinase 10 isoform X1 [K04440; EC 2.7.11.24]
  MAPK8 (108537794): mitogen-activated protein kinase 8 [K04440; EC 2.7.11.24]
  JUN (108532921): transcription factor AP-1 [K04448]
  TP53 (108514363): cellular tumor antigen p53 isoform X1 [K04451]
  AKT3 (108512498): RAC-gamma serine/threonine-protein kinase [K04456; EC 2.7.11.1]
  AKT1 (108521880): LOW QUALITY PROTEIN: RAC-alpha serine/threonine-protein kinase [K04456; EC 2.7.11.1]
  AKT2 (108539069): RAC-beta serine/threonine-protein kinase isoform X1 [K04456; EC 2.7.11.1]
  TCF7L1 (108542809): transcription factor 7-like 1 [K04490]
  TCF7L2 (108542456): transcription factor 7-like 2 isoform X1 [K04491]
  LEF1 (108515891): lymphoid enhancer-binding factor 1 isoform X1 [K04492]
  SMAD2 (108519603): mothers against decapentaplegic homolog 2 isoform X1 [K04500]
  SMAD4 (108533135): mothers against decapentaplegic homolog 4 [K04501]
  CCND1 (108538745): G1/S-specific cyclin-D1 [K04503]
  RHOA (108526989): transforming protein RhoA [K04513]
  TGFBR1 (108512466): TGF-beta receptor type-1 isoform X1 [K04674; EC 2.7.11.30]
  RPS6KB2 (108518621): ribosomal protein S6 kinase beta-2 isoform X1 [K04688; EC 2.7.11.1]
  RPS6KB1 (108533071): LOW QUALITY PROTEIN: ribosomal protein S6 kinase beta-1 [K04688; EC 2.7.11.1]
  CDKN1A (108528336): LOW QUALITY PROTEIN: cyclin-dependent kinase inhibitor 1 [K06625]
  108515206: deleted in colorectal carcinoma [K06765]
  DCC (108533144): deleted in colorectal carcinoma [K06765]
  MTOR (108539366): serine/threonine-protein kinase mTOR isoform X1 [K07203; EC 2.7.11.1]
  KRAS (108523748): GTPase KRas isoform X1 [K07827]
  NRAS (108528122): GTPase NRas [K07828]
  RALA (108526577): ras-related protein Ral-A isoform X1 [K07834]
  RALB (108542108): ras-related protein Ral-B [K07835]
  RAC2 (108512764): ras-related C3 botulinum toxin substrate 2 [K07860]
  RAC3 (108534092): ras-related C3 botulinum toxin substrate 3 isoform X1 [K07861]
  BIRC5 (108534183): baculoviral IAP repeat-containing protein 5 [K08731]
  RALGDS (108513486): ral guanine nucleotide dissociation stimulator isoform X1 [K08732]
  108528764: ral-GDS-related protein-like [K08732]
  APPL1 (108543582): DCC-interacting protein 13-alpha [K08733]
  MLH1 (108525674): LOW QUALITY PROTEIN: DNA mismatch repair protein Mlh1 [K08734]
  MSH2 (108512671): DNA mismatch repair protein Msh2 [K08735]
  MSH3 (108528914): DNA mismatch repair protein Msh3 isoform X1 [K08736]
  MSH6 (108527513): DNA mismatch repair protein Msh6 [K08737]
  108523439: cytochrome c [K08738]
  CYCS (108524009): cytochrome c [K08738]
  108524923: cytochrome c [K08738]
  108530087: cytochrome c [K08738]
  108532915: cytochrome c [K08738]
  108533297: cytochrome c [K08738]
  108535521: cytochrome c [K08738]
  108536287: cytochrome c [K08738]
  108538827: cytochrome c [K08738]
  TGFA (108524582): protransforming growth factor alpha isoform X1 [K08774]
  ARAF (108530908): serine/threonine-protein kinase A-Raf [K08845; EC 2.7.11.1]
  AREG (108515817): LOW QUALITY PROTEIN: amphiregulin [K09782]
  EREG (108515816): proepiregulin [K09784]
  PMAIP1 (108526400): phorbol-12-myristate-13-acetate-induced protein 1 [K10131]
  108523458: Bcl-2-binding component 3 [K10132]
  DDB2 (108521962): DNA damage-binding protein 2 [K10140]
  TGFB1 (108536158): transforming growth factor beta-1 isoform X1 [K13375]
  TGFB2 (108528282): transforming growth factor beta-2 isoform X1 [K13376]
  TGFB3 (108534939): transforming growth factor beta-3 [K13377]
  BAK1 (108516259): bcl-2 homologous antagonist/killer [K14021]
  BCL2L11 (108518065): LOW QUALITY PROTEIN: bcl-2-like protein 11 [K16341]
  SMAD3 (108514714): mothers against decapentaplegic homolog 3 isoform X1 [K23605]
